One carbon pool by folate - Acinetobacter dispersus
KEGG pathway ads00670
Organism: Acinetobacter dispersus (Prokaryotes > Bacteria > other Gammaproteobacteria > Acinetobacter)
The steps and any description are KEGG's general ones. This genome's genes are matched to them by orthology.
Only part of this genome's gene assignments is listed here.
Class: Metabolism > Metabolism of cofactors and vitamins

Betaine biosynthesis, choline => betaine (module M00555, complete in this genome):
1. Choline => Betaine aldehyde. Choline + Acceptor <=> Betaine aldehyde + Reduced acceptor (R01025, EC 1.1.99.1). Catalysed by choline dehydrogenase: betA (FPL17_10775).
2. Betaine aldehyde => Betaine. Betaine aldehyde + NAD+ + H2O <=> Betaine + NADH + 2 H+ (R02565, EC 1.2.1.8). Catalysed by betaine-aldehyde dehydrogenase: FPL17_05900, betB (FPL17_10770). Alternatively: Betaine aldehyde + NADP+ + H2O <=> Betaine + NADPH + 2 H+ (R02566, EC 1.2.1.8). Catalysed by betaine-aldehyde dehydrogenase: FPL17_05900, betB.

C1-unit interconversion, prokaryotes (module M00140, partly present):
1. Tetrahydrofolate <=> 5,10-Methylenetetrahydrofolate. 5,10-Methylenetetrahydrofolate + Glycine + H2O <=> Tetrahydrofolate + L-Serine (R00945, EC 2.1.2.1). Catalysed by glycine hydroxymethyltransferase: FPL17_03375.
2. 5,10-Methylenetetrahydrofolate <=> 5,10-Methenyltetrahydrofolate. 5,10-Methylenetetrahydrofolate + NADP+ <=> 5,10-Methenyltetrahydrofolate + NADPH (R01220, EC 1.5.1.5). Catalysed by methylenetetrahydrofolate dehydrogenase (NADP+) / methenyltetrahydrofolate cyclohydrolase: folD (FPL17_00380).
3. 5,10-Methenyltetrahydrofolate <=> 10-Formyltetrahydrofolate. 5,10-Methenyltetrahydrofolate + H2O <=> 10-Formyltetrahydrofolate + H+ (R01655, EC 3.5.4.9). Catalysed by methylenetetrahydrofolate dehydrogenase (NADP+) / methenyltetrahydrofolate cyclohydrolase: folD.
4. 10-Formyltetrahydrofolate <=> Tetrahydrofolate. Reaction R00943.

Methionine degradation (module M00035, partly present):
1. L-Methionine => S-Adenosyl-L-methionine. Orthophosphate + Diphosphate + S-Adenosyl-L-methionine <=> ATP + L-Methionine + H2O (R00177, EC 2.5.1.6). Catalysed by S-adenosylmethionine synthetase: FPL17_06865.
2. S-Adenosyl-L-methionine => S-Adenosyl-L-homocysteine. Reaction R04858.
3. S-Adenosyl-L-homocysteine => L-Homocysteine. S-Adenosyl-L-homocysteine + H2O <=> Adenosine + L-Homocysteine (R00192, EC 3.13.2.1). Catalysed by adenosylhomocysteinase: FPL17_08030.
4. L-Serine + L-Homocysteine => L-Cystathionine. Reaction R01290.

Further reactions:
5-Methyltetrahydrofolate <=> Tetrahydrofolate. 5-Methyltetrahydrofolate + L-Homocysteine <=> Tetrahydrofolate + L-Methionine (R00946, EC 2.1.1.13). Catalysed by 5-methyltetrahydrofolate--homocysteine methyltransferase: metH (FPL17_08570).
5,10-Methylenetetrahydrofolate <=> Dihydrofolate. dUMP + 5,10-Methylenetetrahydrofolate <=> Dihydrofolate + dTMP (R02101, EC 2.1.1.45). Catalysed by thymidylate synthase: thyA (FPL17_11850).
Dihydrofolate <=> Tetrahydrofolate. Tetrahydrofolate + NAD+ <=> Dihydrofolate + NADH + H+ (R00936, EC 1.5.1.3). Catalysed by dihydrofolate reductase: FPL17_11855.
Dihydrofolate <=> Tetrahydrofolate. Tetrahydrofolate + NADP+ <=> Dihydrofolate + NADPH + H+ (R00939, EC 1.5.1.3). Catalysed by dihydrofolate reductase: FPL17_11855.
5,10-Methylenetetrahydrofolate => 5-Methyltetrahydrofolate. 5-Methyltetrahydrofolate + NAD+ <=> 5,10-Methylenetetrahydrofolate + NADH + H+ (R07168, EC 1.5.1.54). Catalysed by methylenetetrahydrofolate reductase (NADH): metF (FPL17_08035).
Folinic acid => 5,10-Methenyltetrahydrofolate. ATP + Folinic acid + H+ <=> ADP + Orthophosphate + 5,10-Methenyltetrahydrofolate (R02301, EC 6.3.3.2). Catalysed by 5-formyltetrahydrofolate cyclo-ligase: FPL17_00930.
5,10-Methenyltetrahydrofolate => Tetrahydrofolate. 5'-Phosphoribosylglycinamide + 5,10-Methenyltetrahydrofolate + H2O <=> 5'-Phosphoribosyl-N-formylglycinamide + Tetrahydrofolate (R04326, EC 2.1.2.2). Catalysed by phosphoribosylglycinamide formyltransferase 1: FPL17_08385.
10-Formyltetrahydrofolate => Tetrahydrofolate. 10-Formyltetrahydrofolate + H2O <=> Formate + Tetrahydrofolate (R00944, EC 3.5.1.10). Catalysed by formyltetrahydrofolate deformylase: purU (FPL17_11890).
10-Formyltetrahydrofolate <=> Tetrahydrofolate. 10-Formyltetrahydrofolate + 5'-Phosphoribosylglycinamide <=> Tetrahydrofolate + 5'-Phosphoribosyl-N-formylglycinamide (R04325, EC 2.1.2.2). Catalysed by phosphoribosylglycinamide formyltransferase 1: FPL17_08385.
10-Formyltetrahydrofolate <=> Tetrahydrofolate. 10-Formyltetrahydrofolate + 1-(5'-Phosphoribosyl)-5-amino-4-imidazolecarboxamide <=> Tetrahydrofolate + 1-(5'-Phosphoribosyl)-5-formamido-4-imidazolecarboxamide (R04560, EC 2.1.2.3). Catalysed by phosphoribosylaminoimidazolecarboxamide formyltransferase / IMP cyclohydrolase: purH (FPL17_07985).
Folate => Tetrahydrofolate. Tetrahydrofolate + 2 NAD+ <=> Folate + 2 NADH + 2 H+ (R00937, EC 1.5.1.3). Catalysed by dihydrofolate reductase: FPL17_11855.
Folate => Tetrahydrofolate. Tetrahydrofolate + 2 NADP+ <=> Folate + 2 NADPH + 2 H+ (R00940, EC 1.5.1.3). Catalysed by dihydrofolate reductase: FPL17_11855.
Folate <=> Dihydrofolate. Dihydrofolate + NAD+ <=> Folate + NADH + H+ (R02235, EC 1.5.1.3). Catalysed by dihydrofolate reductase: FPL17_11855.
Folate <=> Dihydrofolate. Dihydrofolate + NADP+ <=> Folate + NADPH + H+ (R02236, EC 1.5.1.3). Catalysed by dihydrofolate reductase: FPL17_11855.

Other genes on the map:
lpdA (FPL17_18855): dihydrolipoyl dehydrogenase [K00382; EC 1.8.1.4]
gcvH (FPL17_06745): glycine cleavage system protein GcvH [K02437]

Modules complete in this genome:
Tetrahydrofolate biosynthesis, GTP => THF (M00126)
Betaine biosynthesis, choline => betaine (M00555)
